Fatty acid degradation - Synechococcus elongatus PCC 7942 = FACHB-805
KEGG pathway syf00071
Organism: Synechococcus elongatus PCC 7942 = FACHB-805 (Prokaryotes > Bacteria > Cyanobacteriota > Synechococcus)
The steps and any description are KEGG's general ones. This genome's genes are matched to them by orthology.
Class: Metabolism > Lipid metabolism

[Reactions]
- Hexadecanoic acid <=> Palmitoyl-CoA. ATP + Hexadecanoic acid + CoA <=> AMP + Palmitoyl-CoA + Diphosphate (R01280, EC 6.2.1.3). Catalysed by long-chain-fatty-acid---CoA ligase: Synpcc7942_0918.
- Primary alcohol <=> Aldehyde. Primary alcohol + NAD+ <=> Aldehyde + NADH + H+ (R00623, EC 1.1.1.1). Catalysed by S-(hydroxymethyl)glutathione dehydrogenase / alcohol dehydrogenase: Synpcc7942_0459.
- Aldehyde <=> Fatty acid. Aldehyde + NAD+ + H2O <=> Fatty acid + NADH + H+ (R00631, EC 1.2.1.3). Catalysed by aldehyde dehydrogenase (NAD+): Synpcc7942_0489.

[Modules complete in this genome]
- beta-Oxidation, acyl-CoA synthesis (M00086)
